Organism: Lichenibacterium minor. Proteins placed by automatic annotation (unreviewed entries).

Sub-pathway: (R)-pantoate from 3-methyl-2-oxobutanoate
Step 1 of 2: 3-methyl-2-oxobutanoate hydroxymethyltransferase (EC 2.1.2.11). Genes: panB (D3273_06940, A0A4Q2UC29)
  (6R)-5,10-methylene-5,6,7,8-tetrahydrofolate + 3-methyl-2-oxobutanoate + H2O = 2-dehydropantoate + (6S)-5,6,7,8-tetrahydrofolate [RHEA:11824]
Step 2 of 2: 2-dehydropantoate 2-reductase (EC 1.1.1.169). Genes: D3273_23130 (A0A4Q2U489)
  (R)-pantoate + NADP(+) = 2-dehydropantoate + NADPH + H(+) [RHEA:16233]

Sub-pathway: (R)-pantothenate from (R)-pantoate and beta-alanine
Step 1 of 1: pantoate--beta-alanine ligase (AMP-forming) (EC 6.3.2.1). Genes: panC (D3273_06945, A0A4Q2U833)
  (R)-pantoate + beta-alanine + ATP = (R)-pantothenate + AMP + diphosphate + H(+) [RHEA:10912]

Pathway: (R)-pantothenate biosynthesis (cofactor biosynthesis) in Lichenibacterium minor.
